XMP biosynthesis via de novo pathway in Helicobacter mehlei

Class: Purine metabolism. Proteins placed by automatic annotation (unreviewed entries).

Sub-pathway: XMP from IMP
Step 1 of 1: IMP dehydrogenase (EC 1.1.1.205). Genes: guaB (FNE76_01530, A0A553V2E2)
  IMP + NAD(+) + H2O = XMP + NADH + H(+) [RHEA:11708]
